One subsystem of EMBL GEMs Olleya marilimosa CAM030, a genome-scale metabolic model of Olleya marilimosa CAM030: 6 reactions and 10 genes.
The model file names no subsystems; reactions are grouped by the subsystem or pathway that their identifiers have in BiGG, VMH, KEGG or MetaCyc, so a group may be only a fragment of its pathway.

reaction | equation | compartment | EC | gene rule | PMID
Glutaminase | L-Glutamine + H2O => L-Glutamate + Ammonium | periplasm | 6.3.5.5 | M890_RS0114615 | -
Glutamine synthetase | ATP + L-Glutamate + Ammonium => ADP + L-Glutamine + H+ + Phosphate | cytosol | 6.3.1.2 | M890_RS0106060 or M890_RS0106065 | -
Glutaminase | L-Glutamine + H2O => L-Glutamate + Ammonium | cytosol | 6.3.5.5 | pabB or M890_RS0102700 | -
Glutamate dehydrogenase  NAD | L-Glutamate + H2O + NAD+ => 2-Oxoglutarate + H+ + NADH + Ammonium | cytosol | 1.4.1.4 | M890_RS0107890 or M890_RS0112120 or gdhA | -
Glutamate dehydrogenase (NADP) | L-Glutamate + H2O + NADP+ <=> 2-Oxoglutarate + H+ + NADPH + Ammonium | cytosol | 1.4.1.4 | M890_RS0107890 or gdhA | -
Glutamate synthase (NADPH) | 2-Oxoglutarate + L-Glutamine + H+ + NADPH => 2 L-Glutamate + NADP+ | cytosol | 1.4.1.13 | gltD and gltB | -

Subsystem: Glutamate metabolism